Vitamin B6 metabolism - Staphylococcus nepalensis
KEGG pathway snl00750
Organism: Staphylococcus nepalensis (Prokaryotes > Bacteria > Bacilli > Staphylococcus)
Projected from a reference pathway through KEGG orthologs, so not all of it need apply to this organism.
Class: Metabolism > Metabolism of cofactors and vitamins

[Reactions]
  D-Ribose 5-phosphate + D-Glyceraldehyde 3-phosphate + L-Glutamine => Pyridoxal phosphate. D-Ribose 5-phosphate + D-Glyceraldehyde 3-phosphate + L-Glutamine <=> Pyridoxal phosphate + L-Glutamate + 3 H2O + Orthophosphate (R10089, EC 4.3.3.6). Catalysed by pyridoxal 5'-phosphate synthase pdxS subunit: BJD96_12440; pyridoxal 5'-phosphate synthase pdxT subunit: BJD96_12435.
  O-Phospho-4-hydroxy-L-threonine => 4-Hydroxy-L-threonine. O-Phospho-4-hydroxy-L-threonine + H2O <=> 4-Hydroxy-L-threonine + Orthophosphate (R05086, EC 4.2.3.1). Catalysed by threonine synthase: BJD96_08025.
  Pyridoxal => Pyridoxal phosphate. ATP + Pyridoxal <=> ADP + Pyridoxal phosphate (R00174, EC 2.7.1.35). Catalysed by pyridoxine kinase: BJD96_11995.
  Pyridoxine => Pyridoxine phosphate. ATP + Pyridoxine <=> ADP + Pyridoxine phosphate (R01909, EC 2.7.1.35). Catalysed by pyridoxine kinase: BJD96_11995.
  Pyridoxamine => Pyridoxamine phosphate. ATP + Pyridoxamine <=> ADP + Pyridoxamine phosphate (R02493, EC 2.7.1.35). Catalysed by pyridoxine kinase: BJD96_11995.

[Modules complete in this genome]
  Pyridoxal phosphate biosynthesis, R5P + glyceraldehyde-3P + glutamine => pyridoxal-P (M00916)
